Organism: Carpinus fangiana
Source: MapMan bin assignment (PLAZA 5.0)

Genes assigned to this bin (2):
- Cfa009451
- Cfa018705

MapMan bin: Chromatin organisation > DNA methylation > RNA-independent DNA methylation > regulatory cofactor (ORTH/VIM)
Identifier: 12.5.2.3
Parent bin: Chromatin organisation > DNA methylation > RNA-independent DNA methylation
